Organism: Sorghum bicolor
Source: MapMan bin assignment (PLAZA 5.0)

Genes assigned to this bin (1):
- LOC8056400 (N-alpha-acetyltransferase 35, NatC auxiliary subunit)

MapMan bin: Protein modification > acetylation > NatC N-terminal acetylase complex > auxiliary component NAA35
Identifier: 18.2.3.2
Parent bin: Protein modification > acetylation > NatC N-terminal acetylase complex
